Citrate cycle (TCA cycle) - Metabacillus endolithicus
KEGG pathway menl00020
Organism: Metabacillus endolithicus (Prokaryotes > Bacteria > Bacilli > Metabacillus)
Genes are placed on KEGG's reference pathway by orthology. The organism may not use every step.
Class: Metabolism > Carbohydrate metabolism

The citrate cycle (TCA cycle, Krebs cycle) is an important aerobic pathway for the final steps of the oxidation of carbohydrates and fatty acids. The cycle starts with acetyl-CoA, the activated form of acetate, derived from glycolysis and pyruvate oxidation for carbohydrates and from beta oxidation of fatty acids. The two-carbon acetyl group in acetyl-CoA is transferred to the four-carbon compound of oxaloacetate to form the six-carbon compound of citrate. In a series of reactions two carbons in citrate are oxidized to CO2 and the reaction pathway supplies NADH for use in the oxidative phosphorylation and other metabolic processes. The pathway also supplies important precursor metabolites including 2-oxoglutarate. At the end of the cycle the remaining four-carbon part is transformed back to oxaloacetate. According to the genome sequence data, many organisms seem to lack genes for the full cycle, but contain genes for specific segments.

Citrate cycle, second carbon oxidation, 2-oxoglutarate => oxaloacetate (module M00011, complete in this genome):
1. 2-Oxoglutarate + Enzyme N6-(lipoyl)lysine => [Dihydrolipoyllysine-residue succinyltransferase] S-succinyldihydrolipoyllysine. 2-Oxoglutarate + Thiamin diphosphate <=> 3-Carboxy-1-hydroxypropyl-ThPP + CO2 (R00621, EC 1.2.4.2). Catalysed by 2-oxoglutarate dehydrogenase E1 component: sucA (MVE64_03275). Then: 3-Carboxy-1-hydroxypropyl-ThPP + Enzyme N6-(lipoyl)lysine <=> [Dihydrolipoyllysine-residue succinyltransferase] S-succinyldihydrolipoyllysine + Thiamin diphosphate (R03316, EC 1.2.4.2). Catalysed by 2-oxoglutarate dehydrogenase E1 component: sucA. Alternatively: 2-Oxoglutarate + Enzyme N6-(lipoyl)lysine <=> [Dihydrolipoyllysine-residue succinyltransferase] S-succinyldihydrolipoyllysine + CO2 (R01700, EC 1.2.4.2). Catalysed by 2-oxoglutarate dehydrogenase E1 component: sucA.
2. [Dihydrolipoyllysine-residue succinyltransferase] S-succinyldihydrolipoyllysine <=> Succinyl-CoA + Enzyme N6-(dihydrolipoyl)lysine. Succinyl-CoA + Enzyme N6-(dihydrolipoyl)lysine <=> CoA + [Dihydrolipoyllysine-residue succinyltransferase] S-succinyldihydrolipoyllysine (R02570, EC 2.3.1.61). Catalysed by 2-oxoglutarate dehydrogenase E2 component (dihydrolipoamide succinyltransferase): odhB (MVE64_03270).
3. Enzyme N6-(dihydrolipoyl)lysine <=> Enzyme N6-(lipoyl)lysine. Enzyme N6-(dihydrolipoyl)lysine + NAD+ <=> Enzyme N6-(lipoyl)lysine + NADH + H+ (R07618, EC 1.8.1.4). Catalysed by dihydrolipoyl dehydrogenase: lpdA (MVE64_04865), lpdA (MVE64_22720).
- Alternative to steps 1-2: 2-Oxoglutarate <=> Succinyl-CoA. 2 Reduced ferredoxin + Succinyl-CoA + CO2 + 2 H+ <=> 2 Oxidized ferredoxin + 2-Oxoglutarate + CoA (R01197, EC 1.2.7.11, 1.2.7.3). Catalysed by 2-oxoglutarate/2-oxoacid ferredoxin oxidoreductase subunit alpha: MVE64_23990; 2-oxoglutarate/2-oxoacid ferredoxin oxidoreductase subunit beta: MVE64_23995.
4. Succinyl-CoA <=> Succinate. ATP + Succinate + CoA <=> ADP + Orthophosphate + Succinyl-CoA (R00405, EC 6.2.1.5). Catalysed by succinyl-CoA synthetase alpha subunit: sucD (MVE64_23515); succinyl-CoA synthetase beta subunit: sucC (MVE64_23510).
5. Succinate <=> Fumarate. Quinone + Succinate <=> Hydroquinone + Fumarate (R02164, EC 1.3.5.1). Catalysed by succinate dehydrogenase flavoprotein subunit: sdhA (MVE64_06755); succinate dehydrogenase iron-sulfur subunit: sdhB (MVE64_06750); succinate dehydrogenase cytochrome b subunit: MVE64_06760.
6. Fumarate <=> (S)-Malate. (S)-Malate <=> Fumarate + H2O (R01082, EC 4.2.1.2). Catalysed by fumarate hydratase, class I: MVE64_16095; fumarate hydratase, class II: fumC (MVE64_09105).
7. (S)-Malate => Oxaloacetate. (S)-Malate + NAD+ <=> Oxaloacetate + NADH + H+ (R00342, EC 1.1.1.37). Catalysed by malate dehydrogenase: mdh (MVE64_06985). Alternatively: (S)-Malate + Quinone <=> Oxaloacetate + Hydroquinone (R00361, EC 1.1.5.4). Catalysed by malate dehydrogenase (quinone): MVE64_09625.

Pyruvate oxidation, pyruvate => acetyl-CoA (module M00307, complete in this genome):
1. Pyruvate + Thiamin diphosphate => 2-(alpha-Hydroxyethyl)thiamine diphosphate. Pyruvate + Thiamin diphosphate <=> 2-(alpha-Hydroxyethyl)thiamine diphosphate + CO2 (R00014, EC 1.2.4.1). Catalysed by pyruvate dehydrogenase E1 component subunit alpha: pdhA (MVE64_22705); pyruvate dehydrogenase E1 component subunit beta: MVE64_22710.
2. 2-(alpha-Hydroxyethyl)thiamine diphosphate + Enzyme N6-(lipoyl)lysine <=> [Dihydrolipoyllysine-residue acetyltransferase] S-acetyldihydrolipoyllysine + Thiamin diphosphate (R03270, EC 1.2.4.1). Catalysed by pyruvate dehydrogenase E1 component subunit alpha: pdhA; pyruvate dehydrogenase E1 component subunit beta: MVE64_22710.
3. [Dihydrolipoyllysine-residue acetyltransferase] S-acetyldihydrolipoyllysine <=> Acetyl-CoA + Enzyme N6-(dihydrolipoyl)lysine. Acetyl-CoA + Enzyme N6-(dihydrolipoyl)lysine <=> CoA + [Dihydrolipoyllysine-residue acetyltransferase] S-acetyldihydrolipoyllysine (R02569, EC 2.3.1.12). Catalysed by pyruvate dehydrogenase E2 component (dihydrolipoyllysine-residue acetyltransferase): MVE64_22715.
- Alternative to steps 1-3: Pyruvate => Acetyl-CoA. Pyruvate + CoA + NAD+ <=> Acetyl-CoA + CO2 + NADH + H+ (R00209, EC 1.2.1.104). Catalysed by pyruvate dehydrogenase E1 component subunit alpha: pdhA; pyruvate dehydrogenase E1 component subunit beta: MVE64_22710; dihydrolipoyl dehydrogenase: lpdA; pyruvate dehydrogenase E2 component (dihydrolipoyllysine-residue acetyltransferase): MVE64_22715. Alternatively: 2 Reduced ferredoxin + Acetyl-CoA + CO2 + 2 H+ <=> 2 Oxidized ferredoxin + Pyruvate + CoA (R01196, EC 1.2.7.11). Catalysed by 2-oxoglutarate/2-oxoacid ferredoxin oxidoreductase subunit alpha: MVE64_23990; 2-oxoglutarate/2-oxoacid ferredoxin oxidoreductase subunit beta: MVE64_23995.
4. Enzyme N6-(dihydrolipoyl)lysine <=> Enzyme N6-(lipoyl)lysine. Reaction R07618 (lpdA), as in step 3 of module M00011.

Citrate cycle (TCA cycle, Krebs cycle) (module M00009, partly present):
1. Acetyl-CoA + Oxaloacetate <=> Citrate. Reaction R00351. No gene is listed for this step.
2. Citrate <=> Isocitrate. Citrate <=> cis-Aconitate + H2O (R01325, EC 4.2.1.3). Catalysed by aconitate hydratase: acnA (MVE64_18750), acnA (MVE64_24410). Then: Isocitrate <=> cis-Aconitate + H2O (R01900, EC 4.2.1.3). Catalysed by aconitate hydratase: acnA. Alternatively: Citrate <=> Isocitrate (R01324, EC 4.2.1.3). Catalysed by aconitate hydratase: acnA.
3. Isocitrate => 2-Oxoglutarate. Isocitrate + NADP+ <=> Oxalosuccinate + NADPH + H+ (R01899, EC 1.1.1.42). Catalysed by isocitrate dehydrogenase: icd (MVE64_06990). Then: Oxalosuccinate <=> 2-Oxoglutarate + CO2 (R00268, EC 1.1.1.42). Catalysed by isocitrate dehydrogenase: icd. Alternatively: Isocitrate + NADP+ <=> 2-Oxoglutarate + CO2 + NADPH + H+ (R00267, EC 1.1.1.42). Catalysed by isocitrate dehydrogenase: icd.
4. 2-Oxoglutarate + Enzyme N6-(lipoyl)lysine => [Dihydrolipoyllysine-residue succinyltransferase] S-succinyldihydrolipoyllysine. Reaction R00621 (sucA), as in step 1 of module M00011. Then: Reaction R03316 (sucA), as in step 1 of module M00011. Alternatively: Reaction R01700 (sucA), as in step 1 of module M00011.
5. [Dihydrolipoyllysine-residue succinyltransferase] S-succinyldihydrolipoyllysine <=> Succinyl-CoA + Enzyme N6-(dihydrolipoyl)lysine. Reaction R02570 (odhB), as in step 2 of module M00011.
6. Enzyme N6-(dihydrolipoyl)lysine <=> Enzyme N6-(lipoyl)lysine. Reaction R07618 (lpdA), as in step 3 of module M00011.
- Alternative to steps 4-5: 2-Oxoglutarate <=> Succinyl-CoA. Reaction R01197 (MVE64_23990, MVE64_23995), as in the alternative to steps 1-2 of module M00011.
7. Succinyl-CoA <=> Succinate. Reaction R00405 (sucD, sucC), as in step 4 of module M00011.
8. Succinate <=> Fumarate. Reaction R02164 (sdhA, sdhB, MVE64_06760), as in step 5 of module M00011.
9. Fumarate <=> (S)-Malate. Reaction R01082 (MVE64_16095, fumC), as in step 6 of module M00011.
10. (S)-Malate => Oxaloacetate. Reaction R00342 (mdh), as in step 7 of module M00011. Alternatively: Reaction R00361 (MVE64_09625), as in step 7 of module M00011.

Further reactions:
- Oxaloacetate => Phosphoenolpyruvate. ATP + Oxaloacetate <=> ADP + Phosphoenolpyruvate + CO2 (R00341, EC 4.1.1.49). Catalysed by phosphoenolpyruvate carboxykinase (ATP): pckA (MVE64_07635).

Compounds on the reference map, across all species:
Pyruvate; Acetyl-CoA; 2-Oxoglutarate; Oxaloacetate; Succinate; Thiamin diphosphate; Phosphoenolpyruvate; Succinyl-CoA; Fumarate; (S)-Malate; Citrate; Isocitrate; cis-Aconitate; 2-(alpha-Hydroxyethyl)thiamine diphosphate; Oxalosuccinate; 3-Carboxy-1-hydroxypropyl-ThPP; Enzyme N6-(lipoyl)lysine; Enzyme N6-(dihydrolipoyl)lysine; [Dihydrolipoyllysine-residue succinyltransferase] S-succinyldihydrolipoyllysine; [Dihydrolipoyllysine-residue acetyltransferase] S-acetyldihydrolipoyllysine

Modules complete in this genome:
- Citrate cycle, second carbon oxidation, 2-oxoglutarate => oxaloacetate (M00011)
- Pyruvate oxidation, pyruvate => acetyl-CoA (M00307)

Related pathways:
- Glycolysis / Gluconeogenesis; Ascorbate and aldarate metabolism; Fatty acid biosynthesis; Fatty acid degradation; Oxidative phosphorylation; Arginine biosynthesis; Alanine, aspartate and glutamate metabolism; Valine, leucine and isoleucine degradation; Tyrosine metabolism; D-Amino acid metabolism; Glyoxylate and dicarboxylate metabolism
